Glycosylphosphatidylinositol-anchor biosynthesis in Streptomyces olivochromogenes

Class: Glycolipid biosynthesis. Proteins placed by automatic annotation (unreviewed entries).

Other members. Genes: SO3561_00741 (A0A250V504), SO3561_04163 (A0A250VEP7), SO3561_04534 (A0A250VFY8), SO3561_07163 (A0A250VNH8), SO3561_09951 (A0A250VVS6)
